# Ribosome - Nanobdella aerobiophila
KEGG pathway naer03010
Organism: Nanobdella aerobiophila (Prokaryotes > Archaea > Nanobdellota > Nanobdella)
Derived from the reference map by orthology, which does not show that the pathway is active here.
Only part of this genome's gene assignments is listed here.
Class: Genetic Information Processing > Translation

## Genes
* MJ1_0134: large subunit ribosomal protein L11 [K02867]
* MJ1_0660: large subunit ribosomal protein L14 [K02874]
* MJ1_0685: large subunit ribosomal protein L14e [K02875]
* MJ1_0754: large subunit ribosomal protein L15 [K02876]
* MJ1_0288: large subunit ribosomal protein L15e [K02877]
* MJ1_0778: large subunit ribosomal protein L18 [K02881]
* MJ1_0220: large subunit ribosomal protein L18e [K02883]
* MJ1_0755: large subunit ribosomal protein L19e [K02885]
* MJ1_0037: large subunit ribosomal protein L21e [K02889]
* MJ1_0527: large subunit ribosomal protein L23 [K02892]
* MJ1_0437: large subunit ribosomal protein L24e [K02896]
* MJ1_0193: large subunit ribosomal protein L3 [K02906]
* MJ1_0747: large subunit ribosomal protein L30 [K02907]
* MJ1_0655: large subunit ribosomal protein L32e [K02912]
* MJ1_0684: large subunit ribosomal protein L34e [K02915]
* MJ1_0642: large subunit ribosomal protein L37Ae [K02921]
* MJ1_0749: large subunit ribosomal protein L37e [K02922]
* MJ1_0727: large subunit ribosomal protein L41e [K02928]
* MJ1_0461: large subunit ribosomal protein L44e [K02929]
* MJ1_0657: large subunit ribosomal protein L5 [K02931]
* MJ1_0614: large subunit ribosomal protein L7Ae [K02936]
* MJ1_0317: small subunit ribosomal protein S11 [K02948]
* MJ1_0124: small subunit ribosomal protein S12 [K02950]
* MJ1_0256: small subunit ribosomal protein S13 [K02952]
* MJ1_0661: small subunit ribosomal protein S17 [K02961]
* MJ1_0489: small subunit ribosomal protein S17e [K02962]
* MJ1_0731: small subunit ribosomal protein S19 [K02965]
* MJ1_0641: small subunit ribosomal protein S19e [K02966]
* MJ1_0525: small subunit ribosomal protein S2 [K02967]
* MJ1_0098: ubiquitin-small subunit ribosomal protein S27Ae [K02977]
* MJ1_0255: small subunit ribosomal protein S4 [K02986]
* MJ1_0748: small subunit ribosomal protein S5 [K02988]
* MJ1_0425: small subunit ribosomal protein S6e [K02991]
* MJ1_0126: small subunit ribosomal protein S7 [K02992]
* MJ1_0780: small subunit ribosomal protein S8 [K02994]
* MJ1_0282: small subunit ribosomal protein S8e [K02995]
* MJ1_0222: small subunit ribosomal protein S9 [K02996]
* MJ1_0618: small subunit ribosomal protein aS21 [K07580]
